Organism: Erigeron canadensis
Source: MapMan bin assignment (PLAZA 5.0)

Protein factor (1):
ECA246G1673

Protein (1):
ECA240G4525

U2AF auxiliary factor heterodimer (6):
ECA232G2130, ECA238G3788, ECA234G4354, ECA233G3509, ECA232G1424, ECA248G2699

Protein factor (1):
ECA247G1877

Factor 3A complex (4):
ECA232G2652, ECA233G2844, ECA238G3499, ECA247G2788

Factor 3B complex (7):
ECA232G2626, ECA233G0861, ECA233G4363, ECA238G3020, ECA240G3918, ECA246G0987, ECA248G2629

Factor (1):
ECA248G1127

Factor (1):
ECA236G3641

Factor (1):
ECA240G4521

Factor (1):
ECA240G3173

Factor (2):
ECA238G1652, ECA246G2366

MapMan bin: RNA processing > pre-mRNA splicing > U2-type-intron-specific major spliceosome > U2 small nuclear ribonucleoprotein particle (snRNP)
Identifier: 16.2.1.2
Parent bin: RNA processing > pre-mRNA splicing > U2-type-intron-specific major spliceosome
Child terms with annotated genes: RNA processing > pre-mRNA splicing > U2-type-intron-specific major spliceosome > U2 small nuclear ribonucleoprotein particle (snRNP) > protein factor (U2A) (1); RNA processing > pre-mRNA splicing > U2-type-intron-specific major spliceosome > U2 small nuclear ribonucleoprotein particle (snRNP) > snRNP-associated protein (SR140) (1); RNA processing > pre-mRNA splicing > U2-type-intron-specific major spliceosome > U2 small nuclear ribonucleoprotein particle (snRNP) > U2AF pre-RNA splicing auxiliary factor heterodimer (6); RNA processing > pre-mRNA splicing > U2-type-intron-specific major spliceosome > U2 small nuclear ribonucleoprotein particle (snRNP) > protein factor (U2B) (1); RNA processing > pre-mRNA splicing > U2-type-intron-specific major spliceosome > U2 small nuclear ribonucleoprotein particle (snRNP) > splicing factor 3A complex (4); RNA processing > pre-mRNA splicing > U2-type-intron-specific major spliceosome > U2 small nuclear ribonucleoprotein particle (snRNP) > splicing factor 3B complex (7); RNA processing > pre-mRNA splicing > U2-type-intron-specific major spliceosome > U2 small nuclear ribonucleoprotein particle (snRNP) > pre-mRNA splicing factor (PHF5) (1); RNA processing > pre-mRNA splicing > U2-type-intron-specific major spliceosome > U2 small nuclear ribonucleoprotein particle (snRNP) > pre-mRNA splicing factor (SPF30) (1); RNA processing > pre-mRNA splicing > U2-type-intron-specific major spliceosome > U2 small nuclear ribonucleoprotein particle (snRNP) > pre-mRNA splicing factor (SPF31) (1); RNA processing > pre-mRNA splicing > U2-type-intron-specific major spliceosome > U2 small nuclear ribonucleoprotein particle (snRNP) > pre-mRNA splicing factor (SFPS/DRT111) (1); RNA processing > pre-mRNA splicing > U2-type-intron-specific major spliceosome > U2 small nuclear ribonucleoprotein particle (snRNP) > pre-mRNA splicing factor (SF1) (2)
